Sphingolipid metabolism in Xiphophorus couchianus

Class: Lipid metabolism. Proteins placed by automatic annotation (unreviewed entries).

Member: sphingomyelin phosphodiesterase (EC 3.1.4.12). Genes: ENSXCOG00000019783.1 (A0A3B5MRT6)
  a sphingomyelin + H2O = phosphocholine + an N-acylsphing-4-enine + H(+) [RHEA:19253]
  N-(hexadecanoyl)-sphing-4-enine-1-phosphocholine + H2O = N-hexadecanoylsphing-4-enine + phosphocholine + H(+) [RHEA:45644]
Member: ceramidase (EC 3.5.1.23). Genes: ENSXCOG00000005027.1 (A0A3B5L6N8), ENSXCOG00000008848.1 (A0A3B5LLB2), ENSXCOG00000012454.1 (A0A3B5M503)
  an N-acylsphing-4-enine + H2O = sphing-4-enine + a fatty acid [RHEA:20856]
  N-(9Z-octadecenoyl)-sphing-4-enine + H2O = sphing-4-enine + (9Z)-octadecenoate [RHEA:41299]
  an N-acylsphinganine + H2O = sphinganine + a fatty acid [RHEA:33551]
Member. Genes: ENSXCOG00000000918.1 (A0A3B5KLX5), ENSXCOG00000002589.1 (A0A3B5KZ24), ENSXCOG00000011096.1 (A0A3B5LUT9), ENSXCOG00000017764.1 (A0A3B5MJK7), ENSXCOG00000019734.1 (A0A3B5MPU9), ENSXCOG00000016462.1 (A0A3B5MRB6), ENSXCOG00000020282.1 (A0A3B5MUI1), ENSXCOG00000019241.1 (A0A3B5MZ42)
  sphinganine + octadecanoyl-CoA = N-(octadecanoyl)-sphinganine + CoA + H(+) [RHEA:36547]
Member. Genes: ENSXCOG00000000339.1 (A0A3B5KR91)
  UDP-alpha-D-xylose + an N-acylsphing-4-enine = a beta-D-xylosyl-(1<->1')-N-acylsphing-4-enine + UDP + H(+) [RHEA:70243]
  N-(9Z-octadecenoyl)-sphing-4-enine + UDP-alpha-D-xylose = beta-D-xylosyl-(1<->1')-N-(9Z-octadecenoyl)-sphing-4-enine + UDP + H(+) [RHEA:70247]
Other members. Genes: ENSXCOG00000012493.1 (A0A3B5M552)
